# Cell cycle organisation > cytokinesis > endoplasmic reticulum (ER) reorganisation > ER tubulae formation factor (RHD3/RL)

Organism: Petunia axillaris
Source: MapMan bin assignment (PLAZA 5.0)

Genes assigned to this bin (4):
Peaxi162Scf00207g01050, Peaxi162Scf00177g00311, Peaxi162Scf00956g00017, Peaxi162Scf00038g01521

Identifier: 13.4.5.2
Parent bin: Cell cycle organisation > cytokinesis > endoplasmic reticulum (ER) reorganisation
